L-lysine biosynthesis via DAP pathway in Massilia glaciei

Class: Amino-acid biosynthesis. Proteins placed by automatic annotation (unreviewed entries).

Sub-pathway: (S)-tetrahydrodipicolinate from L-aspartate
Step 1 of 4: aspartate kinase (EC 2.7.2.4). Genes: C7C56_015160 (A0A2U2HJ11), C7C56_008300 (A0A2U2HNN1)
  L-aspartate + ATP = 4-phospho-L-aspartate + ADP [RHEA:23776]
Step 2 of 4: aspartate-semialdehyde dehydrogenase (EC 1.2.1.11). Genes: asd (C7C56_012815, A0A2U2HKH1)
  L-aspartate 4-semialdehyde + phosphate + NADP(+) = 4-phospho-L-aspartate + NADPH + H(+) [RHEA:24284]
Step 3 of 4: 4-hydroxy-tetrahydrodipicolinate synthase (EC 4.3.3.7). Genes: dapA (C7C56_013915, A0A2U2HJQ6)
  L-aspartate 4-semialdehyde + pyruvate = (2S,4S)-4-hydroxy-2,3,4,5-tetrahydrodipicolinate + H2O + H(+) [RHEA:34171]
Step 4 of 4: 4-hydroxy-tetrahydrodipicolinate reductase (EC 1.17.1.8). Genes: dapB (C7C56_009940, A0A2U2HMX9)
  (S)-2,3,4,5-tetrahydrodipicolinate + NAD(+) + H2O = (2S,4S)-4-hydroxy-2,3,4,5-tetrahydrodipicolinate + NADH + H(+) [RHEA:35323]
  (S)-2,3,4,5-tetrahydrodipicolinate + NADP(+) + H2O = (2S,4S)-4-hydroxy-2,3,4,5-tetrahydrodipicolinate + NADPH + H(+) [RHEA:35331]

Sub-pathway: LL-2,6-diaminopimelate from (S)-tetrahydrodipicolinate (succinylase route)
Step 1 of 3: 2,3,4,5-tetrahydropyridine-2,6-dicarboxylate N-succinyltransferase (EC 2.3.1.117). Genes: dapD (C7C56_003910, A0A2U2I5K0)
  (S)-2,3,4,5-tetrahydrodipicolinate + succinyl-CoA + H2O = (S)-2-succinylamino-6-oxoheptanedioate + CoA [RHEA:17325]
Step 3 of 3: succinyl-diaminopimelate desuccinylase (EC 3.5.1.18). Genes: dapE (C7C56_003925, A0A2U2I5W7)
  N-succinyl-(2S,6S)-2,6-diaminopimelate + H2O = (2S,6S)-2,6-diaminopimelate + succinate [RHEA:22608]

Sub-pathway: DL-2,6-diaminopimelate from LL-2,6-diaminopimelate
Step 1 of 1: diaminopimelate epimerase (EC 5.1.1.7). Genes: dapF (C7C56_018360, A0A2U2HHF3)
  (2S,6S)-2,6-diaminopimelate = meso-2,6-diaminopimelate [RHEA:15393]

Sub-pathway: L-lysine from DL-2,6-diaminopimelate
Step 1 of 1: diaminopimelate decarboxylase (EC 4.1.1.20). Genes: lysA (C7C56_023095, A0A2U2HEU2), lysA (C7C56_004635, A0A2U2I538)
  meso-2,6-diaminopimelate + H(+) = L-lysine + CO2 [RHEA:15101]
